Clusters of the STRING functional association network
Organism: Oryza barthii

Mixed, incl. C2H2-type zinc-finger protein AZF1/2/3-like, and Cellular response to salt stress: A0A0D3ELS5, A0A0D3FPF5, A0A0D3FYJ8, A0A0D3HMF6, A0A0D3HR71, A0A0D3HUL8
Mixed, incl. Protein glutamine dumper, and Transmembrane protein At4g13530-like: A0A0D3EL54, A0A0D3ENJ7, A0A0D3F1V7, A0A0D3F5H1, A0A0D3G3N3, A0A0D3G6H9, A0A0D3GNH0
Mostly uncharacterized, incl. CRIB domain-containing protein RIC2/4, and Protein OCTOPUS-like: A0A0D3EMW8, A0A0D3ENY9, A0A0D3EQI3, A0A0D3EWC0, A0A0D3EWW0, A0A0D3F9C0, A0A0D3FAD5, A0A0D3FAK7, A0A0D3FEN8, A0A0D3FF54, A0A0D3FJG5, A0A0D3FRC5, A0A0D3G2M0, A0A0D3G2P5, A0A0D3G2W1, A0A0D3G340, A0A0D3G689, A0A0D3G8E0, A0A0D3GZY5, A0A0D3H163, A0A0D3H4C3, A0A0D3H5Z5, A0A0D3H7Q8, A0A0D3H9J6, A0A0D3HLR1
Mixed, incl. Ribosomal_S17 N-terminal, and Leucine Rich Repeat: A0A0D3EQX7, A0A0D3G5C1, A0A0D3GXF8, A0A0D3GZ27, A0A0D3HAZ9
Mostly uncharacterized, incl. Protein OCTOPUS-like, and Regulation of nucleus size: A0A0D3EMW8, A0A0D3ENY9, A0A0D3EQI3, A0A0D3EWC0, A0A0D3F9C0, A0A0D3FAD5, A0A0D3FEN8, A0A0D3FF54, A0A0D3FRC5, A0A0D3G2M0, A0A0D3G2W1, A0A0D3G340, A0A0D3G8E0, A0A0D3H163, A0A0D3H4C3, A0A0D3H5Z5, A0A0D3H7Q8
Mostly uncharacterized, incl. Rho termination factor, N-terminal, and CRIB domain-containing protein RIC2/4: A0A0D3EMW8, A0A0D3EQI3, A0A0D3EWC0, A0A0D3FAD5, A0A0D3FEN8, A0A0D3FF54, A0A0D3FRC5, A0A0D3G2M0, A0A0D3G340, A0A0D3H163, A0A0D3H4C3
Mixed, incl. Protein OCTOPUS-like, and Formin-like family, plant: A0A0D3EQI3, A0A0D3EWC0, A0A0D3FF54, A0A0D3G2M0, A0A0D3G340, A0A0D3H4C3
Mixed, incl. Rho termination factor, N-terminal, and CRIB domain-containing protein RIC2/4: A0A0D3EMW8, A0A0D3FAD5, A0A0D3FEN8, A0A0D3FRC5, A0A0D3H163
Mixed, incl. Regulation of nucleus size, and Protein OCTOPUS-like: A0A0D3ENY9, A0A0D3F9C0, A0A0D3G2W1, A0A0D3G8E0, A0A0D3H5Z5, A0A0D3H7Q8
Mixed, incl. CRIB domain-containing protein RIC2/4, and Interactor of constitutive active ROPs: A0A0D3G2P5, A0A0D3G689, A0A0D3GZY5, A0A0D3H9J6, A0A0D3HLR1
Mixed, incl. Phosphatidylcholine binding, and Protein SOSEKI, magnoliopsida: A0A0D3F8P6, A0A0D3FAU5, A0A0D3FMP4, A0A0D3FVP0, A0A0D3HII4
Mixed, incl. Protein PYRICULARIA ORYZAE RESISTANCE 21, and Homologous chromosome pairing at meiosis: A0A0D3EYG6, A0A0D3F6K7, A0A0D3FK85, A0A0D3FWI2, A0A0D3GTC1, A0A0D3HJB3, A0A0D3HJE0
Mostly uncharacterized, incl. Response to freezing, and PORR family: A0A0D3ELM9, A0A0D3ER98, A0A0D3F082, A0A0D3F3A4, A0A0D3F3Q8, A0A0D3F9U4, A0A0D3FD05, A0A0D3FE03, A0A0D3FET2, A0A0D3FF21, A0A0D3FI14, A0A0D3FI90, A0A0D3FLI7, A0A0D3FM73, A0A0D3FPZ5, A0A0D3FQ28, A0A0D3FQA9, A0A0D3FQC9, A0A0D3FT88, A0A0D3FVZ9, A0A0D3FWH4, A0A0D3FZ44, A0A0D3G1X1, A0A0D3G6H2, A0A0D3G7A5, A0A0D3G7F8, A0A0D3G7P3, A0A0D3G8T6, A0A0D3GAT1, A0A0D3GLY9, A0A0D3GMU4, A0A0D3GNM4, A0A0D3GP38, A0A0D3GUY0, A0A0D3GVF5, A0A0D3GZY0, A0A0D3H0G0, A0A0D3H875, A0A0D3H8B8, A0A0D3H942, A0A0D3H9E3, A0A0D3HBD6, A0A0D3HF09, A0A0D3HFD3, A0A0D3HFI8, A0A0D3HFR9, A0A0D3HGX9, A0A0D3HH56, A0A0D3HWH7
Mostly uncharacterized, incl. PORR family, and Response to freezing: A0A0D3ELM9, A0A0D3ER98, A0A0D3F082, A0A0D3F3A4, A0A0D3F3Q8, A0A0D3F9U4, A0A0D3FD05, A0A0D3FE03, A0A0D3FET2, A0A0D3FF21, A0A0D3FI14, A0A0D3FI90, A0A0D3FLI7, A0A0D3FM73, A0A0D3FPZ5, A0A0D3FQA9, A0A0D3FQC9, A0A0D3FT88, A0A0D3FVZ9, A0A0D3FWH4, A0A0D3FZ44, A0A0D3G1X1, A0A0D3G6H2, A0A0D3G7A5, A0A0D3G7F8, A0A0D3G7P3, A0A0D3G8T6, A0A0D3GAT1, A0A0D3GLY9, A0A0D3GMU4, A0A0D3GNM4, A0A0D3GP38, A0A0D3GUY0, A0A0D3GVF5, A0A0D3GZY0, A0A0D3H0G0, A0A0D3H875, A0A0D3H8B8, A0A0D3H9E3, A0A0D3HBD6, A0A0D3HF09, A0A0D3HFI8, A0A0D3HFR9, A0A0D3HWH7
Mostly uncharacterized, incl. PORR family, and Response to freezing: A0A0D3ELM9, A0A0D3ER98, A0A0D3F082, A0A0D3F3Q8, A0A0D3F9U4, A0A0D3FD05, A0A0D3FF21, A0A0D3FI14, A0A0D3FI90, A0A0D3FLI7, A0A0D3FM73, A0A0D3FPZ5, A0A0D3FQA9, A0A0D3FQC9, A0A0D3FT88, A0A0D3FVZ9, A0A0D3FWH4, A0A0D3FZ44, A0A0D3G1X1, A0A0D3G6H2, A0A0D3G7A5, A0A0D3G7F8, A0A0D3G7P3, A0A0D3G8T6, A0A0D3GAT1, A0A0D3GMU4, A0A0D3GNM4, A0A0D3GP38, A0A0D3GVF5, A0A0D3GZY0, A0A0D3H875, A0A0D3H8B8, A0A0D3H9E3, A0A0D3HBD6, A0A0D3HF09, A0A0D3HFI8, A0A0D3HFR9, A0A0D3HWH7
Mostly uncharacterized, incl. Casparian strip membrane protein/CASP-like protein, and PORR family: A0A0D3ELM9, A0A0D3ER98, A0A0D3F3Q8, A0A0D3F9U4, A0A0D3FD05, A0A0D3FF21, A0A0D3FI14, A0A0D3FI90, A0A0D3FLI7, A0A0D3FM73, A0A0D3FPZ5, A0A0D3FQA9, A0A0D3FQC9, A0A0D3FT88, A0A0D3FVZ9, A0A0D3FWH4, A0A0D3FZ44, A0A0D3G1X1, A0A0D3G6H2, A0A0D3G7A5, A0A0D3G7F8, A0A0D3GAT1, A0A0D3GMU4, A0A0D3GNM4, A0A0D3GVF5, A0A0D3H875, A0A0D3H8B8, A0A0D3H9E3, A0A0D3HBD6, A0A0D3HF09, A0A0D3HFR9, A0A0D3HWH7
Mostly uncharacterized, incl. Domain of unknown function DUF632, and Plant non-specific lipid-transfer protein/Par allergen: A0A0D3F3Q8, A0A0D3F9U4, A0A0D3FD05, A0A0D3FF21, A0A0D3FLI7, A0A0D3FPZ5, A0A0D3FQA9, A0A0D3FQC9, A0A0D3FT88, A0A0D3FVZ9, A0A0D3FWH4, A0A0D3FZ44, A0A0D3G7A5, A0A0D3G7F8, A0A0D3GAT1, A0A0D3GMU4, A0A0D3GNM4, A0A0D3GVF5, A0A0D3H9E3, A0A0D3HF09, A0A0D3HWH7
Mostly uncharacterized, incl. Fasciclin-like arabinogalactan protein 15/16/17/18, and Protein of unknown function (DUF677): A0A0D3FD05, A0A0D3FF21, A0A0D3FLI7, A0A0D3FPZ5, A0A0D3FQA9, A0A0D3FQC9, A0A0D3FT88, A0A0D3GAT1, A0A0D3GMU4, A0A0D3GNM4, A0A0D3HWH7
Mixed, incl. Protein of unknown function (DUF677), and Domain of unknown function DUF569: A0A0D3FF21, A0A0D3FQA9, A0A0D3FQC9, A0A0D3GAT1, A0A0D3GNM4, A0A0D3HWH7
Mixed, incl. Domain of unknown function DUF632, and Adaptor protein Cbl, N-terminal domain superfamily: A0A0D3FVZ9, A0A0D3FWH4, A0A0D3FZ44, A0A0D3G7A5, A0A0D3H9E3, A0A0D3HF09
Mixed, incl. Receptor-like protein 23-like, and Pectinesterase, Asp active site: A0A0D3EJW0, A0A0D3ENC2, A0A0D3FW50, A0A0D3GI63, A0A0D3GIQ4
Mixed, incl. IRK-interacting protein-like, and PORR family: A0A0D3ELM9, A0A0D3ER98, A0A0D3FI14, A0A0D3FI90, A0A0D3FM73, A0A0D3G1X1, A0A0D3G6H2, A0A0D3H8B8, A0A0D3HBD6, A0A0D3HFR9
Mixed, incl. IRK-interacting protein-like, and Protein of unknown function (DUF642): A0A0D3ELM9, A0A0D3FI14, A0A0D3FI90, A0A0D3G1X1, A0A0D3H8B8
Mixed, incl. F-box only protein 31/39, and Heavy metal binding protein HIPP-like: A0A0D3F3A4, A0A0D3FE03, A0A0D3FET2, A0A0D3GLY9, A0A0D3GUY0, A0A0D3H0G0
Mixed, incl. Cathepsin propeptide inhibitor domain (I29), and rRNA (uridine-N3-)-methyltransferase activity: A0A0D3FPY7, A0A0D3FT02, A0A0D3FWV1, A0A0D3GEJ1, A0A0D3H640, A0A0D3H7G3
Mixed, incl. Zinc finger-XS domain, and Weak chloroplast movement under blue light: A0A0D3EKB8, A0A0D3ERK1, A0A0D3ESS0, A0A0D3F4P4, A0A0D3FJG1, A0A0D3FL02, A0A0D3FZK2, A0A0D3G3D1, A0A0D3G3W8, A0A0D3H393, A0A0D3HT56
Weak chloroplast movement under blue light, and Zinc finger-XS domain: A0A0D3ESS0, A0A0D3FJG1, A0A0D3FZK2, A0A0D3G3D1, A0A0D3G3W8
Mixed, incl. Dehydrin, and Cyclin-dependent kinase inhibitor: A0A0D3EIJ0, A0A0D3ESZ2, A0A0D3H7R5, A0A0D3HB44, A0A0D3HE18
Mixed, incl. Myosin XI tail binding, and Early nodulin 93 ENOD93 protein: A0A0D3EQ96, A0A0D3EWA0, A0A0D3FCN6, A0A0D3FHK1, A0A0D3G1Q5, A0A0D3G1Y0, A0A0D3G919, A0A0D3GCN4, A0A0D3GCN9, A0A0D3GVN4, A0A0D3H3S3, A0A0D3HCK3, A0A0D3HHI4, A0A0D3HNC0, A0A0D3HQP9
Early nodulin 93 ENOD93 protein, and Myosin XI tail binding: A0A0D3G1Q5, A0A0D3G1Y0, A0A0D3GCN4, A0A0D3GCN9, A0A0D3HHI4
Mixed, incl. BURP domain-containing protein, and Leucine rich repeat 4: A0A0D3EJW9, A0A0D3F3T3, A0A0D3FSY9, A0A0D3GFF2, A0A0D3GI55
Mixed, incl. Protein PHOX1-4, and XS domain: A0A0D3EQ96, A0A0D3FCN6, A0A0D3FHK1, A0A0D3G919, A0A0D3H3S3, A0A0D3HCK3, A0A0D3HNC0
Mostly uncharacterized, incl. Gibberellin regulated protein, and Protein of unknown function DUF620: A0A0D3EP30, A0A0D3EQZ2, A0A0D3EUG7, A0A0D3EWW1, A0A0D3EYS2, A0A0D3F2N3, A0A0D3F452, A0A0D3F4K1, A0A0D3F4V9, A0A0D3F591, A0A0D3F7H9, A0A0D3F8W3, A0A0D3F943, A0A0D3FAW7, A0A0D3FAY9, A0A0D3FB23, A0A0D3FB35, A0A0D3FES8, A0A0D3FIX9, A0A0D3FJ96, A0A0D3FL60, A0A0D3FL65, A0A0D3FWK2, A0A0D3FWS8, A0A0D3FZH7, A0A0D3G0D7, A0A0D3G2S4, A0A0D3G440, A0A0D3G4C0, A0A0D3G5R2, A0A0D3G7Y3, A0A0D3G878, A0A0D3GAU3, A0A0D3GE22, A0A0D3GHX6, A0A0D3GIS6, A0A0D3GRU4, A0A0D3GT12, A0A0D3GT17, A0A0D3GW55, A0A0D3GZD5, A0A0D3H0D8, A0A0D3H0V0, A0A0D3H6U7, A0A0D3H7K6, A0A0D3H9Q4, A0A0D3HCU4, A0A0D3HDK4, A0A0D3HE34, A0A0D3HFA1, A0A0D3HFT5, A0A0D3HIT8, A0A0D3HJL1, A0A0D3HLN5, A0A0D3HT03, A0A0D3HTU0, A0A0D3HW41
Mostly uncharacterized, incl. Peptidoglycan binding, and Purine nucleobase transmembrane transport: A0A0D3EP30, A0A0D3EQZ2, A0A0D3F2N3, A0A0D3F452, A0A0D3F4K1, A0A0D3F4V9, A0A0D3F591, A0A0D3F7H9, A0A0D3F8W3, A0A0D3F943, A0A0D3FAW7, A0A0D3FAY9, A0A0D3FB23, A0A0D3FES8, A0A0D3FIX9, A0A0D3FJ96, A0A0D3FL65, A0A0D3FWK2, A0A0D3FWS8, A0A0D3G0D7, A0A0D3G440, A0A0D3G5R2, A0A0D3G878, A0A0D3GAU3, A0A0D3GE22, A0A0D3GIS6, A0A0D3GRU4, A0A0D3GT12, A0A0D3GW55, A0A0D3GZD5, A0A0D3H0D8, A0A0D3H0V0, A0A0D3H7K6, A0A0D3H9Q4, A0A0D3HDK4, A0A0D3HFA1, A0A0D3HFT5, A0A0D3HIT8, A0A0D3HJL1, A0A0D3HLN5, A0A0D3HTU0
Mixed, incl. Peptidoglycan binding, and Petal formation-expressed: A0A0D3EQZ2, A0A0D3F2N3, A0A0D3F452, A0A0D3F4V9, A0A0D3F591, A0A0D3F943, A0A0D3FAY9, A0A0D3FB23, A0A0D3FIX9, A0A0D3FWK2, A0A0D3FWS8, A0A0D3GAU3, A0A0D3GE22, A0A0D3GRU4, A0A0D3GZD5, A0A0D3H7K6, A0A0D3H9Q4, A0A0D3HIT8, A0A0D3HJL1, A0A0D3HLN5, A0A0D3HTU0
Mixed, incl. Peptidoglycan binding, and Fasciclin-like arabinogalactan protein, group A: A0A0D3EQZ2, A0A0D3F2N3, A0A0D3F452, A0A0D3F4V9, A0A0D3FB23, A0A0D3FIX9, A0A0D3FWK2, A0A0D3FWS8, A0A0D3GAU3, A0A0D3GE22, A0A0D3H7K6, A0A0D3H9Q4, A0A0D3HIT8, A0A0D3HJL1
Mixed, incl. Calcium-binding protein KIC/PBP1/KRP1, and Petal formation-expressed: A0A0D3F2N3, A0A0D3F4V9, A0A0D3FWK2, A0A0D3FWS8, A0A0D3GAU3, A0A0D3HJL1
Peptidoglycan binding, and Fasciclin-like arabinogalactan protein, group A: A0A0D3F452, A0A0D3FB23, A0A0D3GE22, A0A0D3H7K6, A0A0D3HIT8
Mixed, incl. Peptidoglycan binding, and Petal formation-expressed: A0A0D3F591, A0A0D3F943, A0A0D3FAY9, A0A0D3GRU4, A0A0D3HLN5
Mostly uncharacterized, incl. Regulation of defense response to virus, and pH reduction: A0A0D3EL79, A0A0D3F0V1, A0A0D3F1Y2, A0A0D3FDA8, A0A0D3G0C1, A0A0D3G1Y7, A0A0D3G3S0, A0A0D3G9X9, A0A0D3GIC5, A0A0D3GK79, A0A0D3HLG4
